Clusters of the STRING functional association network
Organism: Brevibacterium linens

Periplasmic binding protein, and FecCD transport family: AOP51835.1, AOP51836.1, AOP52137.1, AOP52138.1, AOP52139.1, AOP52140.1, AOP52596.1, AOP52606.1, AOP52607.1, AOP52608.1, AOP52609.1, AOP52610.1, AOP53068.1, AOP53069.1, AOP53070.1, AOP53321.1, AOP53327.1, AOP53328.1, AOP53329.1, AOP53417.1, AOP54714.1, AOP54715.1, AOP55471.1, AOP55472.1
Periplasmic binding protein, and FecCD transport family: AOP51836.1, AOP52137.1, AOP52138.1, AOP52139.1, AOP52140.1, AOP52596.1, AOP52606.1, AOP52607.1, AOP52608.1, AOP52609.1, AOP53068.1, AOP53069.1, AOP53070.1, AOP53321.1, AOP53327.1, AOP53328.1, AOP53329.1, AOP53417.1
Periplasmic binding protein, and FecCD transport family: AOP51836.1, AOP52596.1, AOP52606.1, AOP52607.1, AOP52608.1, AOP52609.1, AOP53321.1, AOP53327.1, AOP53328.1, AOP53329.1
Periplasmic binding protein, and FecCD transport family: AOP52606.1, AOP52607.1, AOP52608.1, AOP52609.1, AOP53321.1
ABC transporter, permease protein, BtuC-like, and Periplasmic binding protein: AOP51836.1, AOP52596.1, AOP53327.1, AOP53328.1, AOP53329.1
ABC transporter, permease protein, BtuC-like, and Periplasmic binding protein: AOP52137.1, AOP52138.1, AOP52139.1, AOP52140.1, AOP53417.1
Mixed, incl. DJ-1/PfpI family, and HTH-like domain: AOP54438.1, AOP54439.1, AOP54440.1, AOP54441.1, AOP54442.1, AOP54443.1
Mixed, incl. Metal ion transport, and NlpC/P60 family: AOP52082.1, AOP52083.1, AOP52084.1, AOP52086.1, AOP52087.1, AOP52088.1, AOP52089.1, speE, AOP52619.1, AOP52620.1, AOP52621.1, AOP52622.1, AOP52623.1, AOP52624.1, AOP52625.1, AOP52628.1, AOP52629.1, AOP52632.1, AOP52633.1, AOP52634.1, AOP52635.1, AOP52636.1, AOP52830.1, AOP52831.1, AOP52832.1, AOP52833.1, AOP52834.1, AOP53108.1, AOP53202.1, AOP54075.1, AOP54230.1, AOP54646.1, AOP54917.1, AOP54918.1, AOP54919.1, pdxH, AOP54935.1, AOP54936.1, htpX, AOP54938.1, AOP54939.1, AOP54940.1, AOP54941.1, AOP54942.1, AOP55006.1, AOP55007.1, AOP55159.1, AOP55160.1, AOP55161.1, AOP55162.1, AOP55163.1, AOP55165.1, AOP55166.1, AOP55167.1, AOP55202.1, AOP55203.1, AOP55204.1, AOP55332.1
Mixed, incl. NlpC/P60 family, and Zinc ion transport: AOP52082.1, AOP52083.1, AOP52084.1, AOP52086.1, AOP52087.1, AOP52088.1, AOP52089.1, AOP52632.1, AOP52633.1, AOP52634.1, AOP52635.1, AOP52636.1, AOP52830.1, AOP52831.1, AOP52832.1, AOP52833.1, AOP52834.1, AOP53202.1, AOP54646.1, AOP54917.1, AOP54918.1, AOP54919.1, pdxH, AOP55006.1, AOP55007.1, AOP55159.1, AOP55160.1, AOP55161.1, AOP55162.1, AOP55163.1, AOP55165.1, AOP55166.1, AOP55167.1
Mixed, incl. Zinc ion transport, and Zinc-uptake complex component A periplasmic: AOP52082.1, AOP52083.1, AOP52084.1, AOP52632.1, AOP52633.1, AOP52634.1, AOP52635.1, AOP52636.1, AOP52830.1, AOP52831.1, AOP52832.1, AOP55159.1, AOP55160.1, AOP55161.1, AOP55162.1, AOP55163.1, AOP55165.1, AOP55166.1, AOP55167.1
Mixed, incl. Zinc ion transport, and Zinc-uptake complex component A periplasmic: AOP52082.1, AOP52083.1, AOP52084.1, AOP52830.1, AOP52831.1, AOP52832.1, AOP55159.1, AOP55160.1, AOP55161.1, AOP55162.1, AOP55163.1
Zinc ion transport, and Zinc-uptake complex component A periplasmic: AOP52082.1, AOP52083.1, AOP52084.1, AOP52830.1, AOP52831.1, AOP52832.1
Reactive oxygen species metabolic process, and DJ-1/PfpI: AOP52420.1, AOP52601.1, katG, AOP52931.1, tpx, AOP54235.1
Mixed, incl. Zinc ion transport, and Zinc-uptake complex component A periplasmic: AOP55159.1, AOP55160.1, AOP55161.1, AOP55162.1, AOP55163.1
Mixed, incl. Transglycosylase, and Calcineurin-like phosphoesterase superfamily domain: AOP52632.1, AOP52633.1, AOP52634.1, AOP52635.1, AOP52636.1
NlpC/P60 family, and Helix-turn-helix diphteria tox regulatory element: AOP52833.1, AOP52834.1, AOP53202.1, AOP54646.1, AOP54917.1, AOP54918.1, AOP54919.1, pdxH, AOP55006.1, AOP55007.1
NlpC/P60 family, and Animal peptidoglycan recognition proteins homologous to Bacteriophage T3 lysozyme.: AOP52833.1, AOP52834.1, AOP53202.1, AOP54646.1, AOP54917.1
Mostly uncharacterized, incl. Domain of unknown function (DUF1707), and Peptidase M48: speE, AOP52619.1, AOP52620.1, AOP52621.1, AOP52622.1, AOP52623.1, AOP52624.1, AOP52625.1, AOP52628.1, AOP52629.1, AOP53108.1, AOP54075.1, AOP54230.1, AOP54935.1, AOP54936.1, htpX, AOP54938.1, AOP54939.1, AOP54940.1, AOP54941.1, AOP54942.1, AOP55202.1, AOP55203.1, AOP55204.1, AOP55332.1
Mostly uncharacterized, incl. Peptidase M48, and Acid phosphatase homologues: AOP53108.1, AOP54075.1, AOP54230.1, AOP54935.1, AOP54936.1, htpX, AOP54938.1, AOP54939.1, AOP54940.1, AOP54941.1, AOP54942.1, AOP55202.1, AOP55203.1, AOP55204.1, AOP55332.1
Mixed, incl. Peptidase M48, and Domain of unknown function (DUF1707): AOP54935.1, AOP54936.1, htpX, AOP54938.1, AOP54939.1, AOP54940.1, AOP54941.1, AOP54942.1
Mixed, incl. Acid phosphatase homologues, and SNARE associated Golgi protein: AOP53108.1, AOP54075.1, AOP54230.1, AOP55203.1, AOP55332.1
Mixed, incl. Spermidine metabolic process, and Domain of unknown function (DUF1707): speE, AOP52619.1, AOP52620.1, AOP52621.1, AOP52622.1, AOP52623.1, AOP52624.1, AOP52625.1, AOP52628.1, AOP52629.1
Mixed, incl. Spermidine metabolic process: speE, AOP52619.1, AOP52620.1, AOP52621.1, AOP52622.1
Mixed, incl. Phosphorelay signal transduction system, and Hydantoinase/oxoprolinase: lgt, AOP52181.1, AOP52212.1, AOP52511.1, AOP52591.1, AOP52592.1, AOP52791.1, AOP52792.1, AOP52793.1, AOP52794.1, AOP52795.1, AOP52796.1, AOP52797.1, AOP53130.1, AOP53131.1, AOP53132.1, AOP53160.1, AOP53161.1, AOP53230.1, AOP53231.1, AOP53316.1, AOP53317.1, AOP53574.1, AOP53575.1, AOP53576.1, AOP53577.1, AOP53600.1, AOP53639.1, AOP53755.1, AOP54870.1, AOP55024.1, AOP55067.1, AOP55099.1, AOP55100.1, AOP55157.1, AOP55172.1, AOP55173.1, AOP55174.1, AOP55175.1, AOP55176.1, AOP55177.1, AOP55178.1, AOP55217.1, AOP55218.1, AOP55219.1, AOP55220.1, AOP55221.1, AOP55236.1, AOP55237.1, AOP55238.1, AOP55239.1, AOP55240.1, AOP55243.1, AOP55244.1, AOP55433.1, AOP55434.1, AOP55435.1
Mixed, incl. Phosphorelay signal transduction system, and Hydantoinase/oxoprolinase: AOP52181.1, AOP52212.1, AOP52511.1, AOP52591.1, AOP52592.1, AOP53130.1, AOP53131.1, AOP53132.1, AOP53160.1, AOP53161.1, AOP53230.1, AOP53231.1, AOP53316.1, AOP53317.1, AOP53600.1, AOP53639.1, AOP53755.1, AOP54870.1, AOP55024.1, AOP55099.1, AOP55100.1, AOP55157.1, AOP55172.1, AOP55173.1, AOP55174.1, AOP55175.1, AOP55176.1, AOP55177.1, AOP55178.1, AOP55217.1, AOP55218.1, AOP55219.1, AOP55220.1, AOP55221.1, AOP55236.1, AOP55237.1, AOP55238.1, AOP55239.1, AOP55240.1, AOP55243.1, AOP55244.1, AOP55433.1, AOP55434.1, AOP55435.1
Helix_turn_helix, Lux Regulon, and Histidine kinase: AOP52591.1, AOP52592.1, AOP53130.1, AOP53131.1, AOP53132.1, AOP53160.1, AOP53161.1, AOP53230.1, AOP53231.1, AOP53316.1, AOP53317.1, AOP55024.1, AOP55099.1, AOP55100.1, AOP55217.1, AOP55218.1, AOP55219.1, AOP55220.1, AOP55221.1, AOP55236.1, AOP55237.1, AOP55238.1, AOP55239.1, AOP55240.1, AOP55243.1, AOP55244.1, AOP55433.1, AOP55434.1, AOP55435.1
Helix_turn_helix, Lux Regulon, and Histidine kinase: AOP52591.1, AOP52592.1, AOP53130.1, AOP53131.1, AOP53132.1, AOP53160.1, AOP53161.1, AOP53230.1, AOP53231.1, AOP53316.1, AOP53317.1, AOP55024.1, AOP55099.1, AOP55100.1, AOP55217.1, AOP55218.1, AOP55219.1, AOP55220.1, AOP55221.1, AOP55243.1, AOP55244.1, AOP55433.1, AOP55434.1, AOP55435.1
Helix_turn_helix, Lux Regulon, and Histidine kinase: AOP52591.1, AOP52592.1, AOP53130.1, AOP53131.1, AOP53132.1, AOP53160.1, AOP53161.1, AOP53230.1, AOP53231.1, AOP53316.1, AOP53317.1, AOP55024.1, AOP55099.1, AOP55100.1, AOP55243.1, AOP55244.1, AOP55433.1, AOP55434.1, AOP55435.1
Histidine kinase, and Helix_turn_helix, Lux Regulon: AOP52591.1, AOP52592.1, AOP53160.1, AOP53161.1, AOP53230.1, AOP53231.1, AOP53316.1, AOP53317.1, AOP55024.1, AOP55099.1, AOP55100.1, AOP55243.1, AOP55244.1
Histidine kinase, and Transcription regulator LuxR, C-terminal: AOP52591.1, AOP52592.1, AOP53230.1, AOP53231.1, AOP55099.1, AOP55100.1
Mixed, incl. DNA recombination, and Protein-export membrane protein SecD/SecF, bacterial: AOP53924.1, AOP53925.1, aspS, AOP53927.1, AOP53932.1, AOP53933.1, secD, AOP53935.1, ruvB, ruvA, ruvC, AOP53939.1, AOP53940.1, AOP53941.1, AOP53942.1, thrS, AOP53944.1, AOP53945.1, tyrS, AOP54679.1
Helix_turn_helix, Lux Regulon, and Histidine kinase: AOP53160.1, AOP53161.1, AOP53316.1, AOP53317.1, AOP55024.1
Mixed, incl. DNA recombination, and Protein-export membrane protein SecD/SecF, bacterial: AOP53932.1, AOP53933.1, secD, AOP53935.1, ruvB, ruvA, ruvC, AOP53939.1, AOP53940.1, AOP53941.1, AOP53942.1, thrS, AOP53944.1, tyrS
Mixed, incl. Putative sensor, and Transcription regulator LuxR, C-terminal: AOP55217.1, AOP55218.1, AOP55219.1, AOP55220.1, AOP55221.1
Mixed, incl. Holliday junction helicase complex, and Protein-export membrane protein SecD/SecF, bacterial: AOP53932.1, AOP53933.1, secD, AOP53935.1, ruvB, ruvA, ruvC
Mixed, incl. Putative sensor, and Transcription regulator LuxR, C-terminal: AOP55236.1, AOP55237.1, AOP55238.1, AOP55239.1, AOP55240.1
Mixed, incl. Hydantoinase/oxoprolinase, and DDE transposase retroviral integrase sub-family: AOP52181.1, AOP52212.1, AOP52511.1, AOP53600.1, AOP53639.1, AOP53755.1, AOP54870.1, AOP55157.1, AOP55172.1, AOP55173.1, AOP55174.1, AOP55175.1, AOP55176.1, AOP55177.1, AOP55178.1
Hydantoinase/oxoprolinase, and Cellular ketone metabolic process: AOP55174.1, AOP55175.1, AOP55176.1, AOP55177.1, AOP55178.1
Mixed, incl. Transcriptional regulator, AbiEi antitoxin, and Bacterial regulatory proteins, gntR family: AOP52181.1, AOP52511.1, AOP53639.1, AOP53755.1, AOP54870.1, AOP55157.1
Mixed, incl. EamA-like transporter family, and POT family: lgt, AOP52791.1, AOP52792.1, AOP52793.1, AOP52794.1, AOP52795.1, AOP52796.1, AOP52797.1, AOP53574.1, AOP53575.1, AOP53576.1, AOP53577.1, AOP55067.1
